# Nos1ap
Organism: Mus musculus (translated from human by orthology)
Evidence: text mining, prediction, high-throughput screens or automatic expansion of pathway diagrams; not curated as such by hand
Identifier: Q9D3A8
Protein name: Carboxyl-terminal PDZ ligand of neuronal nitric oxide synthase protein

Text-mined or predicted regulation:
1. Tp53 (Cellular tumor antigen p53) regulates transcription of Nos1ap [PAZAR, DoRothEA confidence D; PMID 21394211]
2. Transcription factors without a cited paper, each regulates transcription of Nos1ap: Cebpa, Ctcf, Esr1, Fos, Foxa1, Foxp1, Gata2, Gata3, Hnf4a, Mitf, Sox2, Stat1, Tal1, Tfap2c [PAZAR, DoRothEA confidence D]; Egr1 [JASPAR, PAZAR, DoRothEA confidence C]; Lef1, Tcf7l2 [ReMap, DoRothEA confidence D]